L-threonine biosynthesis in Malassezia pachydermatis

Class: Amino-acid biosynthesis. Proteins placed by automatic annotation (unreviewed entries).

Sub-pathway: L-threonine from L-aspartate
Step 3 of 5: homoserine dehydrogenase (EC 1.1.1.3). Genes: Malapachy_4025 (A0A0N0RS64)
  L-homoserine + NADP(+) = L-aspartate 4-semialdehyde + NADPH + H(+) [RHEA:15761]
Step 4 of 5: homoserine kinase (EC 2.7.1.39). Genes: Malapachy_1929 (A0A0M8MNH8)
  L-homoserine + ATP = O-phospho-L-homoserine + ADP + H(+) [RHEA:13985]
